Organism: Brassica rapa
Source: MapMan bin assignment (PLAZA 5.0)

Factor (1):
BraA01t02979Z

Subgroup 2 (5):
BraA02t05383Z, BraA03t10158Z, BraA03t10911Z, BraA10t42998Z, BraA10t44254Z

Subgroup 3 (3):
BraA06t27460Z, BraA10t42523Z, BraA08t35610Z

Subgroup 4 (2):
BraA05t21837Z BraA10t42967Z

Subgroup 5 (1):
BraA05t21811Z

MapMan bin: RNA processing > pre-mRNA splicing > U2-type-intron-specific major spliceosome > U1 small nuclear ribonucleoprotein particle (snRNP) > accessory protein activities
Identifier: 16.2.1.1.5
Parent bin: RNA processing > pre-mRNA splicing > U2-type-intron-specific major spliceosome > U1 small nuclear ribonucleoprotein particle (snRNP)
Child terms with annotated genes: RNA processing > pre-mRNA splicing > U2-type-intron-specific major spliceosome > U1 small nuclear ribonucleoprotein particle (snRNP) > accessory protein activities > pre-mRNA splicing factor (RBM25) (1); RNA processing > pre-mRNA splicing > U2-type-intron-specific major spliceosome > U1 small nuclear ribonucleoprotein particle (snRNP) > accessory protein activities > pre-mRNA-processing protein (LUC7) (5); RNA processing > pre-mRNA splicing > U2-type-intron-specific major spliceosome > U1 small nuclear ribonucleoprotein particle (snRNP) > accessory protein activities > pre-mRNA-processing protein (PRP39) (3); RNA processing > pre-mRNA splicing > U2-type-intron-specific major spliceosome > U1 small nuclear ribonucleoprotein particle (snRNP) > accessory protein activities > pre-mRNA-processing protein (PRP40A/B) (2); RNA processing > pre-mRNA splicing > U2-type-intron-specific major spliceosome > U1 small nuclear ribonucleoprotein particle (snRNP) > accessory protein activities > pre-mRNA-processing protein (PRP40C) (1)
